Organism: Ananas comosus
Source: MapMan bin assignment (PLAZA 5.0)

Plastidial exonuclease (1):
Aco011248

Mitochondrial exonuclease (1):
Aco013377

MapMan bin: Cell cycle organisation > organellar DNA replication > RNA primer removal
Identifier: 13.5.6
Parent bin: Cell cycle organisation > organellar DNA replication
Child terms with annotated genes: Cell cycle organisation > organellar DNA replication > RNA primer removal > plastidial RNA exonuclease (1); Cell cycle organisation > organellar DNA replication > RNA primer removal > mitochondrial RNA exonuclease (1)
